Type V secretion system in Pleionea HL-JVS1

Genome GCF_031198435.1 (Gammaproteobacteria); 1 of 4 orthologous groups present.

- TamB, Autotransporter translocation and assembly protein TamB (COG2911): Q9312_RS07405 (WP_309203954.1, 1214 aa)
Not found in this genome: FhaC (COG2831), Hia (COG5295), EstA (COG5571)
